Glutathione biosynthesis in Pseudomonas wadenswilerensis

Class: Sulfur metabolism. Proteins placed by automatic annotation (unreviewed entries).

Sub-pathway: glutathione from L-cysteine and L-glutamate
Step 1 of 2: glutamate--cysteine ligase (EC 6.3.2.2). Genes: gshA (CCOS864_00387, A0A380SSM2)
  L-cysteine + L-glutamate + ATP = gamma-L-glutamyl-L-cysteine + ADP + phosphate + H(+) [RHEA:13285]
Step 2 of 2: glutathione synthase (EC 6.3.2.3). Genes: gshB (CCOS864_05131, A0A380T760)
  gamma-L-glutamyl-L-cysteine + glycine + ATP = glutathione + ADP + phosphate + H(+) [RHEA:13557]
